L-arginine biosynthesis in Anatilimnocola aggregata

Class: Amino-acid biosynthesis. Proteins placed by automatic annotation (unreviewed entries).

Sub-pathway: N(2)-acetyl-L-ornithine from L-glutamate
Step 1 of 4: amino-acid N-acetyltransferase (EC 2.3.1.1); glutamate N-acetyltransferase (EC 2.3.1.35). Genes: argJ (ETAA8_08450, A0A517Y6B0)
  L-glutamate + acetyl-CoA = N-acetyl-L-glutamate + CoA + H(+) [RHEA:24292]
  N(2)-acetyl-L-ornithine + L-glutamate = N-acetyl-L-glutamate + L-ornithine [RHEA:15349]
Step 2 of 4: acetylglutamate kinase (EC 2.7.2.8). Genes: argB (ETAA8_32840, A0A517YD67)
  N-acetyl-L-glutamate + ATP = N-acetyl-L-glutamyl 5-phosphate + ADP [RHEA:14629]
Step 3 of 4: N-acetyl-gamma-glutamyl-phosphate reductase (EC 1.2.1.38). Genes: argC (ETAA8_08440, A0A517Y6B8)
  N-acetyl-L-glutamate 5-semialdehyde + phosphate + NADP(+) = N-acetyl-L-glutamyl 5-phosphate + NADPH + H(+) [RHEA:21588]
Step 4 of 4: acetylornithine transaminase (EC 2.6.1.11). Genes: argD (ETAA8_32850, A0A517YD68)
  N(2)-acetyl-L-ornithine + 2-oxoglutarate = N-acetyl-L-glutamate 5-semialdehyde + L-glutamate [RHEA:18049]

Sub-pathway: carbamoyl phosphate from bicarbonate
Step 1 of 1: carbamoyl-phosphate synthase (glutamine-hydrolyzing) (EC 6.3.5.5). Genes: carA (ETAA8_33500, A0A517YDD5)
  hydrogencarbonate + L-glutamine + 2 ATP + H2O = carbamoyl phosphate + L-glutamate + 2 ADP + phosphate + 2 H(+) [RHEA:18633]
  L-glutamine + H2O = L-glutamate + NH4(+) [RHEA:15889]
Step 1 of 1: carbamoyl-phosphate synthase (glutamine-hydrolyzing) (EC 6.3.5.5); carbamoyl-phosphate synthase (ammonia) (EC 6.3.4.16). Genes: carB (ETAA8_60070, A0A517YKX7)
  hydrogencarbonate + L-glutamine + 2 ATP + H2O = carbamoyl phosphate + L-glutamate + 2 ADP + phosphate + 2 H(+) [RHEA:18633]
  hydrogencarbonate + NH4(+) + 2 ATP = carbamoyl phosphate + 2 ADP + phosphate + 2 H(+) [RHEA:18029]

Sub-pathway: L-arginine from L-ornithine and carbamoyl phosphate
Step 2 of 3: argininosuccinate synthase (EC 6.3.4.5). Genes: argG (ETAA8_24510, A0A517YAY5)
  L-citrulline + L-aspartate + ATP = 2-(N(omega)-L-arginino)succinate + AMP + diphosphate + H(+) [RHEA:10932]
Step 3 of 3: argininosuccinate lyase (EC 4.3.2.1). Genes: argH (ETAA8_10090, A0A517Y6R8)
  2-(N(omega)-L-arginino)succinate = fumarate + L-arginine [RHEA:24020]
